TCA cycle in Pontivivens ytuae MT2928

Genome GCF_015679265.1 (Alphaproteobacteria); 12 of 16 orthologous groups present.

- GltA, Citrate synthase (COG0372; EC 2.3.3.16): I0K15_RS00130 (WP_196103430.1, 256 aa), I0K15_RS19780 (WP_196105539.1, 430 aa)
- AcnA, Aconitase A (COG1048; EC 4.2.1.3): I0K15_RS02630 (WP_196103903.1, 924 aa)
- Icd, Isocitrate dehydrogenase (COG0538; EC 1.1.1.42): I0K15_RS17855 (WP_196102831.1, 404 aa)
- LeuB, Isocitrate dehydrogenase (COG0473; EC 1.1.1.42): I0K15_RS07505 (WP_196104831.1, 368 aa), I0K15_RS15435 (WP_196102390.1, 362 aa), I0K15_RS19705 (WP_196103177.1, 359 aa)
- SucA, 2-oxoglutarate dehydrogenase complex, dehydrogenase (E1) component (COG0567; EC 1.2.4.2): I0K15_RS05630 (WP_196104420.1, 983 aa)
- SucD, Succinyl-CoA synthetase, alpha subunit (COG0074; EC 6.2.1.5): I0K15_RS05620 (WP_196104418.1, 294 aa)
- SucC, Succinyl-CoA synthetase, beta subunit (COG0045; EC 6.2.1.5): I0K15_RS05605 (WP_196104415.1, 397 aa)
- SdhA, Succinate dehydrogenase, flavoprotein subunit (COG1053; EC 1.3.5.1): I0K15_RS13735 (WP_196102075.1, 601 aa), I0K15_RS16400 (WP_196102561.1, 465 aa)
- SdhB/FrdB, Succinate dehydrogenase, Fe-S protein subunit (COG0479; EC 1.3.5.1): I0K15_RS13720 (WP_196102072.1, 259 aa)
- FumC, Fumarase hydratase, class II (COG0114; EC 4.2.1.2): I0K15_RS04275 (WP_196104178.1, 463 aa)
- Mdh, Malate dehydrogenase (COG0039; EC 1.1.1.37): I0K15_RS13790 (WP_196102086.1, 320 aa)
- AllD, Malate dehydrogenase (COG2055; EC 1.1.1.37): I0K15_RS17265 (WP_196102721.1, 336 aa)
Not found in this genome: AcnB (COG1049), IcdM (COG2838), TtdA (COG1951), FumA (COG1838)
